# Protein translocation > nucleus > nucleocytoplasmic transport > nuclear pore complex (NPC) > nuclear basket > nucleoporin (NUP1/NUP136)

Organism: Ceratophyllum demersum
Source: MapMan bin assignment (PLAZA 5.0)

Genes assigned to this bin (2):
- CDE04G3330
- CDE07G1072

Identifier: 23.5.1.1.5.3
Parent bin: Protein translocation > nucleus > nucleocytoplasmic transport > nuclear pore complex (NPC) > nuclear basket
